Lysine biosynthesis in unclassified Sutterella (metagenomic species pangenome msp_1823)
Subsystem of Gut microbiome atlas model msp_1823, a genome-scale metabolic model of unclassified Sutterella (metagenomic species pangenome msp_1823). It holds 12 reactions.
The model file names no subsystems; reactions are grouped by the subsystem or pathway that their identifiers have in BiGG, VMH, KEGG or MetaCyc, so a group may be only a fragment of its pathway.

reaction | equation | compartment | EC | gene rule | PMID
L-2-Aminoadipate:2-oxoglutarate aminotransferase | 2-Oxoglutarate + L-2-Aminoadipate <-> L-Glutamate + 2-Oxoadipate | cytosol | 2.6.1.39 | - | -
Acetyl-L,L-diaminopimelate aminotransferase | 2-Oxoglutarate + N-acetyl-LL-2,6-diaminopimelate <-> L-Glutamate + L-2-Acetamido-6-oxopimelate | cytosol | 2.6.1.- | - | -
Acetyl-CoA:L-2,3,4,5-tetrahydrodipicolinate N2-acetyltransferase | H2O + Acetyl-CoA + tetrahydrodipicolinate <-> CoA + L-2-Acetamido-6-oxopimelate | cytosol | 2.3.1.89 | - | -
N6-Acetyl-LL-2,6-diaminoheptanedioate amidohydrolase | H2O + N-acetyl-LL-2,6-diaminopimelate -> Acetate + LL-2,6-Diaminopimelate | cytosol | 3.5.1.47 | - | -
N-Succinyl-LL-2,6-diaminoheptanedioate amidohydrolase | H2O + N-Succinyl-L-2,6-diaminopimelate <-> Succinate + LL-2,6-Diaminopimelate | cytosol | 3.5.1.18 | - | -
LL-2,6-Diaminoheptanedioate 2-epimerase | LL-2,6-Diaminopimelate <-> meso-2,6-Diaminopimelate | cytosol | 5.1.1.7 | - | -
meso-2,6-Diaminoheptanedioate carboxy-lyase | H+ + meso-2,6-Diaminopimelate -> CO2 + L-Lysine | cytosol | 4.1.1.20 | - | -
UDP-N-acetylmuramoyl-L-alanyl-D-glutamate:meso-2,6- | ATP + meso-2,6-Diaminopimelate + UDP-N-acetylmuramoyl-L-alanyl-D-glutamate -> ADP + Phosphate + H+ + UDP-N-acetylmuramoyl-L-alanyl-D-gamma-glutamyl-meso-2-6-diaminopimelate | cytosol | 6.3.2.13 | - | -
UDP-N-acetylmuramoyl-L-alanyl-D-glutamyl-meso-2,6- | ATP + Ala-Ala + UDP-N-acetylmuramoyl-L-alanyl-D-gamma-glutamyl-meso-2-6-diaminopimelate -> ADP + Phosphate + H+ + UDP-N-acetylmuramoyl-L-alanyl-D-glutamyl-6-carboxy-L-lysyl-D-alanyl- D-alanine | cytosol | 6.3.2.10, 6.3.2.15 | - | -
Succinyl-CoA:2,3,4,5-tetrahydropyridine-2,6-dicarboxylate | CoA + N-Succinyl-L-2-amino-6-oxopimelate -> H2O + Succinyl-CoA + tetrahydrodipicolinate | cytosol | 2.3.1.117 | - | -
2,3,4,5-Tetrahydrodipicolinate:NAD+ oxidoreductase | NAD + tetrahydrodipicolinate <-> NADH + H+ + Dihydrodipicolinate | cytosol | 1.3.1.26 | - | -
2,3,4,5-Tetrahydrodipicolinate:NADP+ oxidoreductase | NADP + tetrahydrodipicolinate <-> NADPH + H+ + Dihydrodipicolinate | cytosol | 1.3.1.26 | - | -